RNA biosynthesis > DNA-dependent RNA polymerase (Pol) complexes > Pol IV catalytic components
Acer truncatum, MapMan bin assignment (PLAZA 5.0)

Identifier: 15.1.4
Parent bin: RNA biosynthesis > DNA-dependent RNA polymerase (Pol) complexes
Child terms with annotated genes: RNA biosynthesis > DNA-dependent RNA polymerase (Pol) complexes > Pol IV catalytic components > subunit 1 (1)

RNA biosynthesis > DNA-dependent RNA polymerase (Pol) complexes > Pol IV catalytic components > subunit 1 (1):
Atru.chr9.1533
